Hydrogen sulfide biosynthesis in Aquisalimonas asiatica

Class: Sulfur metabolism. Proteins placed by automatic annotation (unreviewed entries).

Sub-pathway: sulfite from sulfate
Step 1 of 3: sulfate adenylyltransferase (EC 2.7.7.4); adenylyl-sulfate kinase (EC 2.7.1.25). Genes: cysC (SAMN04488052_10878, A0A1H8UVN4)
  sulfate + ATP + H(+) = adenosine 5'-phosphosulfate + diphosphate [RHEA:18133]
  adenosine 5'-phosphosulfate + ATP = 3'-phosphoadenylyl sulfate + ADP + H(+) [RHEA:24152]
Step 3 of 3: phosphoadenylyl-sulfate reductase (thioredoxin) (EC 1.8.4.8). Genes: cysH (SAMN04488052_102421, A0A1H8S3P3)
  [thioredoxin]-disulfide + sulfite + adenosine 3',5'-bisphosphate + 2 H(+) = [thioredoxin]-dithiol + 3'-phosphoadenylyl sulfate [RHEA:11724]
